Target: Nxph3
Organism: Rattus norvegicus (translated from human by orthology)
Evidence: text mining, prediction, high-throughput screens or automatic expansion of pathway diagrams; not curated as such by hand
Identifier: F7F8Y6

Text-mined or predicted regulation:
1. Transcription factors without a cited paper, each regulates transcription of Nxph3: A0A8I5ZMQ8 [ENCODE-proximal, HOCOMOCO, PAZAR, DoRothEA confidence C]; E2f4, Egr1, Ets1, Hnf4a, Tfap2c [PAZAR, DoRothEA confidence D]; Rad21 [ENCODE-proximal]